Organism: Carica papaya
Source: PapayaCyc enzyme list, placed on PMN pathways by enzyme name (computationally predicted pathway/genome database)

Steps:
1. GMP + H2O => guanosine + phosphate (EC 3.1.3.5)
   no enzyme is linked to this step in the database
2. H+ + H2O + guanosine => ammonium + xanthosine (EC 3.5.4.15)
   no enzyme is linked to this step in the database
3. xanthosine + H2O => D-ribofuranose + xanthine (EC 3.2.2.1)
   no enzyme is linked to this step in the database
4. xanthine + NAD+ + H2O <=> urate + NADH + H+ (EC 1.17.1.4)
   enzyme: xanthine:NAD+ oxidoreductase, encoded by EVM.TU.SUPERCONTIG_84.69

Genes (1): EVM.TU.SUPERCONTIG_84.69

The pathway described above is: guanosine nucleotides degradation I

Identifier: PWY-6607
Pathway class: Guanosine Nucleotide Degradation
Part of: superpathway of guanosine nucleotides degradation (plants)
Evidence in the reference record: computational

Summary (from the reference record of this pathway):
General Background The distinction between nucleoside degradation and salvage is not always straight forward. A general rule is that degradation pathways start with the nucleotide forms and convert them to simpler forms, eventually leading to complete mineralization, while salvage pathways start with either the nucleoside or the free base form, and convert those to the nucleotide forms. Nucleotide recycling is achieved by a combination of both types - a nucleotide is partially degraded via a degradation pathway, but the products are shuttled into a salvage pathway rather then towrds complete mineralization. About This Pathway In most plants, purine nucleotides are completely degraded to CO2 and ammonia via the ureides S-allantoin and allantoate. This degradation proceeds via the intermediates xanthine and urate. The initial step of GMP degradation in this pathway is the conversion of GMP to guanosine, which is degraded to xanthine via xanthosine. A different route from guanosine to xanthine is described in pathway guanosine nucleotides degradation II. Studies in tea leaves and cultured Catharanthus roseus cells showed that guanosine deaminase activity was much higher than that of guanine deaminase, indicating that degradation of GMP via the pathway depicted here is likely to be the major route in this plant. However, the guanosine deaminase enzymatic activity has not been reported from other sources. Regardless of the exact steps leading to its formation, xanthine is converted to urate by xanthine dehydrogenase [PMID 14726515], and the latter is converted to S-allantoin as described in urate degradation to allantoin.
